Vitamin B6 metabolism - Enterococcus durans
KEGG pathway edu00750
Organism: Enterococcus durans (Prokaryotes > Bacteria > Bacilli > Enterococcus)
Genes are placed on KEGG's reference pathway by orthology. The organism may not use every step.
Only part of this genome's gene assignments is listed here.
Class: Metabolism > Metabolism of cofactors and vitamins

[Reactions]
* Pyridoxal => Pyridoxal phosphate. ATP + Pyridoxal <=> ADP + Pyridoxal phosphate (R00174, EC 2.7.1.35). Catalysed by pyridoxine kinase: LIU_08205.
* Pyridoxine => Pyridoxine phosphate. ATP + Pyridoxine <=> ADP + Pyridoxine phosphate (R01909, EC 2.7.1.35). Catalysed by pyridoxine kinase: LIU_08205.
* Pyridoxamine => Pyridoxamine phosphate. ATP + Pyridoxamine <=> ADP + Pyridoxamine phosphate (R02493, EC 2.7.1.35). Catalysed by pyridoxine kinase: LIU_08205.
